Pathway: Glutathione metabolism - Christiangramia flava
KEGG pathway gfl00480
Organism: Christiangramia flava (Prokaryotes > Bacteria > Bacteroidota > Christiangramia)
Derived from the reference map by orthology, which does not show that the pathway is active here.
Class: Metabolism > Metabolism of other amino acids

Reactions:
- gamma-L-Glutamyl-L-cysteine => Glutathione. ATP + gamma-L-Glutamyl-L-cysteine + Glycine <=> ADP + Orthophosphate + Glutathione (R00497, EC 6.3.2.3). Catalysed by glutathione synthase: GRFL_3470.
- 5-Oxoproline => L-Glutamate. ATP + 5-Oxoproline + 2 H2O <=> ADP + Orthophosphate + L-Glutamate (R00251, EC 3.5.2.9). Catalysed by 5-oxoprolinase (ATP-hydrolysing) subunit A: GRFL_0184.
- NADPH + Glutathione disulfide => NADP+ + Glutathione. 2 Glutathione + NADP+ <=> Glutathione disulfide + NADPH + H+ (R00115, EC 1.8.1.7). Catalysed by glutathione reductase (NADPH): GRFL_1240, GRFL_3375.
- Glutathione => Cys-Gly + L-Glutamate. Glutathione + H2O <=> Cys-Gly + L-Glutamate (R00494, EC 3.4.19.13). Catalysed by gamma-glutamyltranspeptidase / glutathione hydrolase: GRFL_0047.
- Cys-Gly => Glycine + L-Cysteine. Cys-Gly + H2O <=> L-Cysteine + Glycine (R00899, EC 3.4.11.2, 3.4.13.-). Catalysed by aminopeptidase N: GRFL_2486; dipeptidase D: GRFL_2642.
- Glutathione + L-Amino acid => (5-L-Glutamyl)-L-amino acid + Cys-Gly. Glutathione + L-Amino acid <=> Cys-Gly + (5-L-Glutamyl)-L-amino acid (R01262, EC 2.3.2.2). Catalysed by gamma-glutamyltranspeptidase / glutathione hydrolase: GRFL_0047.
- R-S-Glutathione => R-S-Cysteinylglycine + L-Glutamate. R-S-Glutathione + H2O <=> R-S-Cysteinylglycine + L-Glutamate (R03916, EC 2.3.2.2). Catalysed by gamma-glutamyltranspeptidase / glutathione hydrolase: GRFL_0047.
- R-S-Cysteinylglycine => S-Substituted L-cysteine + Glycine. R-S-Cysteinylglycine + H2O <=> S-Substituted L-cysteine + Glycine (R04951, EC 3.4.11.2, 3.4.13.-). Catalysed by aminopeptidase N: GRFL_2486; dipeptidase D: GRFL_2642.
- NADP+ => NADPH. Isocitrate + NADP+ <=> 2-Oxoglutarate + CO2 + NADPH + H+ (R00267, EC 1.1.1.42). Catalysed by isocitrate dehydrogenase: GRFL_0453.
- NADP+ => NADPH. 6-Phospho-D-gluconate + NADP+ <=> D-Ribulose 5-phosphate + CO2 + NADPH + H+ (R01528, EC 1.1.1.44). Catalysed by 6-phosphogluconate dehydrogenase: GRFL_3254.
